Organism: Pseudoxanthomonas composti. Proteins placed by automatic annotation (unreviewed entries).

Sub-pathway: lipid IV(A) from (3R)-3-hydroxytetradecanoyl-[acyl-carrier-protein] and UDP-N-acetyl-alpha-D-glucosamine
Step 1 of 6: acyl-[acyl-carrier-protein]--UDP-N-acetylglucosamine O-acyltransferase (EC 2.3.1.129). Genes: lpxA (EPA99_00810, A0A4Q1JZR5)
  a (3R)-hydroxyacyl-[ACP] + UDP-N-acetyl-alpha-D-glucosamine = a UDP-3-O-[(3R)-3-hydroxyacyl]-N-acetyl-alpha-D-glucosamine + holo-[ACP] [RHEA:67812]
Step 2 of 6: UDP-3-O-acyl-N-acetylglucosamine deacetylase (EC 3.5.1.108). Genes: lpxC (EPA99_16005, A0A4Q1JRV1)
  a UDP-3-O-[(3R)-3-hydroxyacyl]-N-acetyl-alpha-D-glucosamine + H2O = a UDP-3-O-[(3R)-3-hydroxyacyl]-alpha-D-glucosamine + acetate [RHEA:67816]
Step 4 of 6: UDP-2,3-diacylglucosamine diphosphatase (EC 3.6.1.54). Genes: lpxH (EPA99_11705, A0A4V1N126)
  UDP-2-N,3-O-bis[(3R)-3-hydroxytetradecanoyl]-alpha-D-glucosamine + H2O = 2-N,3-O-bis[(3R)-3-hydroxytetradecanoyl]-alpha-D-glucosaminyl 1-phosphate + UMP + 2 H(+) [RHEA:25213]
Step 6 of 6: tetraacyldisaccharide 4'-kinase (EC 2.7.1.130). Genes: lpxK (EPA99_03680, A0A4Q1JWQ6)
  a lipid A disaccharide + ATP = a lipid IVA + ADP + H(+) [RHEA:67840]

Pathway: lipid IV(A) biosynthesis (glycolipid biosynthesis) in Pseudoxanthomonas composti.
